# Cell wall organisation > cutin and suberin > cuticular lipid formation

Organism: Trifolium pratense
Source: MapMan bin assignment (PLAZA 5.0)

Cell wall organisation > cutin and suberin > cuticular lipid formation > fatty acyl omega-hydroxylase (CYP86A) (4):
- TPR.G12917
- TPR.G13289
- TPR.G16533
- TPR.G28374

Cell wall organisation > cutin and suberin > cuticular lipid formation > fatty acyl in-chain hydroxylase (1):
- TPR.G2557

Cell wall organisation > cutin and suberin > cuticular lipid formation > very-long-chain fatty acyl omega-hydroxylase (CYP86B) (2):
TPR.G29777 TPR.G32326

Cell wall organisation > cutin and suberin > cuticular lipid formation > omega-hydroxy fatty acyl dehydrogenase (1):
- TPR.G7921

Cell wall organisation > cutin and suberin > cuticular lipid formation > monoacylglyceryl ester monomer biosynthesis (2):
- TPR.G1563
- TPR.G15975

Cell wall organisation > cutin and suberin > cuticular lipid formation > acyl-reduction pathway (12):
TPR.G34743, TPR.G14374, TPR.G23839, TPR.G15597, TPR.G29713, TPR.G14369, TPR.G40360, TPR.G14383, TPR.G12092, TPR.G23791, TPR.G14366, TPR.G10341

Cell wall organisation > cutin and suberin > cuticular lipid formation > alkane-forming pathway (13):
- TPR.G14385
- TPR.G14493
- TPR.G23724
- TPR.G33628
- TPR.G33725
- TPR.G35748
- TPR.G37984
- TPR.G4703
- TPR.G5352
- TPR.G5583
- TPR.G7839
- TPR.G9315
- TPR.G9321

Identifier: 21.9.1
Parent bin: Cell wall organisation > cutin and suberin
Child terms with annotated genes: Cell wall organisation > cutin and suberin > cuticular lipid formation > fatty acyl omega-hydroxylase (CYP86A) (4); Cell wall organisation > cutin and suberin > cuticular lipid formation > fatty acyl in-chain hydroxylase (1); Cell wall organisation > cutin and suberin > cuticular lipid formation > very-long-chain fatty acyl omega-hydroxylase (CYP86B) (2); Cell wall organisation > cutin and suberin > cuticular lipid formation > omega-hydroxy fatty acyl dehydrogenase (1); Cell wall organisation > cutin and suberin > cuticular lipid formation > monoacylglyceryl ester monomer biosynthesis (2); Cell wall organisation > cutin and suberin > cuticular lipid formation > acyl-reduction pathway (12); Cell wall organisation > cutin and suberin > cuticular lipid formation > alkane-forming pathway (13)
